# MAPK signaling pathway - fly - Macrosteles quadrilineatus (aster leafhopper)
KEGG pathway mqu04013
Organism: Macrosteles quadrilineatus (aster leafhopper) (Eukaryotes > Animals > Insects > other Insecta)
Genes are placed on KEGG's reference pathway by orthology. The organism may not use every step.
Class: Environmental Information Processing > Signal transduction

The mitogen-activated protein kinase (MAPK) signaling cascades that are highly conserved from yeast to mammals use protein phosphorylation to convey signals intracellularly, and play a crucial role in mitosis, apoptosis, motility and metabolism. In fruit fly, three major classes of MAPK pathways have been distinguished with little or no redundancy, including extracellular signal-regulated kinase (ERK) / Rolled, c-Jun N-terminal kinase (JNK) / Bsk, and p38 kinase. Signals from growth factors or mitogens are dominantly transduced by the ERK pathway, whereas the JNK and p38 pathways are activated mostly by environmental stresses. The MAPK signaling cascades are typically linked to regulation of gene expression, because transcription factors are often the targets of regulatory phosphorylation events.

[Interactions and regulation (reference wiring, genes placed by orthology)]
kek1 inhibits Egfr.
Egfr activates 128996482 [SHC1]/128997003 [SHC1].
128996482 [SHC1]/128997003 [SHC1] activates Sos.
Sos activates 128982358 [KRAS] group (128982358 [KRAS], 128996562 [KRAS], 129002395 [KRAS], 129002431 [KRAS]).
128982358 [KRAS] group activates 128992034 [BRAF].
128992034 [BRAF] binds 14-3-3zeta.
128992034 [BRAF] phosphorylates 129002106 [MAP2K1]/129002503 [MAP2K1].
129002106 [MAP2K1]/129002503 [MAP2K1] phosphorylates rl.
rl inhibits gro/129002560 [GRO] and aop by phosphorylation.
gro/129002560 [GRO] represses expression of 128983265 [NR2E1] group (128983265 [NR2E1], 128989256 [NR2E1], 128989552 [NR2E1], 129002973 [NR2E1]) and 128999250 [HKB].
aop represses expression of pros.
vap inhibits 128982358 [KRAS] group.
sev activates drk and 128992334 [PTPN11]/128992591 [PTPN11].
drk activates Sos.
128992334 [PTPN11]/128992591 [PTPN11] activates drk.
RasGAP1 inhibits 128982358 [KRAS] group.
mts dephosphorylates ksr and 128992034 [BRAF].
ksr binds 14-3-3zeta.
emb inhibits aop.
128983136 [SIAH1] group (128983136 [SIAH1], 128983148 [SIAH1], 128983317 [SIAH1], 128986499 [SIAH1], 128987461 [SIAH1], 128987614 [SIAH1], 128989656 [SIAH1], 128990267 [SIAH1], 128992530 [SIAH1], 128993263 [SIAH1], 128993398 [SIAH1], 128998139 [SIAH1], 128998321 [SIAH1], 129000502 [SIAH1]) binds ebi.
128983136 [SIAH1] group activates eff.
eff inhibits ttk by ubiquitination.
Src42A phosphorylates Dok.
Dok activates Shark.
Shark acts indirectly on msn.
msn phosphorylates 128989544 [MAP3K7].
msn binds 128994555 [TRAF6]/129005493 [TRAF6].
128994555 [TRAF6]/129005493 [TRAF6] binds 128989544 [MAP3K7].
128989544 [MAP3K7] phosphorylates 128992052 [MAP2K7]/128992475 [MAP2K7] and 129001114 [MAP2K4].
129001114 [MAP2K4] phosphorylates 128988974 [JNK]/128989684 [JNK].
128988974 [JNK]/128989684 [JNK] phosphorylates 128996756 [JUN]/128997026 [JUN].
128988974 [JNK]/128989684 [JNK] inhibits aop by phosphorylation.
aop represses expression of 129001228 [PFN]/129001577 [PFN] and 128992186 [DUSP10]/129005677 [DUSP10].
128992186 [DUSP10]/129005677 [DUSP10] inhibits 128988974 [JNK]/128989684 [JNK] by dephosphorylation.
128992052 [MAP2K7]/128992475 [MAP2K7] phosphorylates 128988974 [JNK]/128989684 [JNK].
Src64B phosphorylates Dok.
Btk29A phosphorylates Dok.
128982676 [RAC1] group (128982676 [RAC1], 128992493 [RAC1], 128999401 [RAC1], 128999624 [RAC1]) activates msn.
Cka binds 128988974 [JNK]/128989684 [JNK], 128992052 [MAP2K7]/128992475 [MAP2K7] and 128996756 [JUN]/128997026 [JUN].
128996756 [JUN]/128997026 [JUN] induces expression of 129001228 [PFN]/129001577 [PFN] and 128992186 [DUSP10]/129005677 [DUSP10].
CYLD activates 128994555 [TRAF6]/129005493 [TRAF6].
Mekk1 phosphorylates lic.
lic phosphorylates 128996386 [P38].
128996386 [P38] phosphorylates 128998288 [ATF2]/128998328 [ATF2] and Mef2.
128996386 [P38] indirectly induces expression of bi.
128998288 [ATF2]/128998328 [ATF2] induces expression of 129001946 [DUOX]/129002045 [DUOX].
Mef2 induces expression of Sod2.
Ask1 phosphorylates lic.
128989544 [MAP3K7] phosphorylates lic.
128988677 [BMPR1B]/128988802 [BMPR1B] acts indirectly on 128996386 [P38].

[Genes]
128985763: torso-like protein [K12377]
128986316: torso-like protein [K12377]
128987938: torso-like protein [K12377]
129002412: protein giant-lens-like [K02104]
129002429: protein giant-lens-like [K02104]
Egfr (128993909): epidermal growth factor receptor isoform X1 [K04361; EC 2.7.10.1]
kek1 (128986494): leucine-rich repeat-containing protein 24 [K20230]
sev (128991545): proto-oncogene tyrosine-protein kinase ROS isoform X1 [K05088; EC 2.7.10.1]
128996482: SHC-transforming protein 1-like [K06279]
128997003: SHC-transforming protein 1-like [K06279]
drk (129000112): growth factor receptor-bound protein 2 [K04364]
128992334: tyrosine-protein phosphatase non-receptor type 11-like isoform X1 [K07293; EC 3.1.3.48]
128992591: tyrosine-protein phosphatase non-receptor type 11-like isoform X1 [K07293; EC 3.1.3.48]
Sos (128997767): protein son of sevenless isoform X1 [K03099]
128982358: GTPase HRas [K07827]
128996562: GTPase HRas [K07827]
129002395: GTPase HRas-like [K07827]
129002431: GTPase HRas-like [K07827]
vap (129004154): ras GTPase-activating protein 1 isoform X1 [K04352]
RasGAP1 (128991883): GTPase-activating protein [K12380]
128992034: raf homolog serine/threonine-protein kinase Raf [K04365; EC 2.7.11.1]
14-3-3zeta (128988428): 14-3-3 protein zeta isoform X1 [K16197]
mts (128990968): serine/threonine-protein phosphatase 2A catalytic subunit alpha isoform [K04382; EC 3.1.3.16]
128990646: protein aveugle-like [K28209]
128990806: protein aveugle-like [K28209]
ksr (128982900): kinase suppressor of Ras 2 isoform X1 [K18529; EC 2.7.11.1]
129002106: dual specificity mitogen-activated protein kinase kinase dSOR1-like isoform X1 [K04368; EC 2.7.12.2]
129002503: dual specificity mitogen-activated protein kinase kinase dSOR1-like isoform X1 [K04368; EC 2.7.12.2]
rl (128990391): mitogen-activated protein kinase 1 [K04371; EC 2.7.11.24]
128983265: protein dissatisfaction-like [K08545]
128989256: nuclear receptor subfamily 2 group E member 1-like [K08545]
128989552: nuclear receptor subfamily 2 group E member 1-like [K08545]
129002973: protein dissatisfaction-like [K08545]
129002560: transducin-like enhancer protein 4 isoform X1 [K04497]
gro (129002962): protein groucho isoform X1 [K04497]
128999250: Krueppel-like factor 16 [K12379]
aop (128986930): ets DNA-binding protein pokkuri [K03211]
emb (128985471): exportin-1 [K14290]
ttk (128992758): protein tramtrack, alpha isoform isoform X1 [K09237]
128983136: uncharacterized protein LOC128983136 [K04506; EC 2.3.2.27]
128983148: uncharacterized protein LOC128983148 [K04506; EC 2.3.2.27]
128983317: uncharacterized protein LOC128983317 [K04506; EC 2.3.2.27]
128986499: E3 ubiquitin-protein ligase siah-1-like [K04506; EC 2.3.2.27]
128987461: E3 ubiquitin-protein ligase Siah1-like [K04506; EC 2.3.2.27]
128987614: E3 ubiquitin-protein ligase Siah1-like [K04506; EC 2.3.2.27]
128989656: uncharacterized protein LOC128989656 [K04506; EC 2.3.2.27]
128990267: uncharacterized protein LOC128990267 [K04506; EC 2.3.2.27]
128992530: E3 ubiquitin-protein ligase Siah2-like [K04506; EC 2.3.2.27]
128993263: uncharacterized protein LOC128993263 [K04506; EC 2.3.2.27]
128993398: E3 ubiquitin-protein ligase Siah2-like [K04506; EC 2.3.2.27]
128998139: E3 ubiquitin-protein ligase SIAH1B-like [K04506; EC 2.3.2.27]
128998321: E3 ubiquitin-protein ligase SIAH1-like [K04506; EC 2.3.2.27]
129000502: E3 ubiquitin-protein ligase Siah2-like [K04506; EC 2.3.2.27]
ebi (128991936): F-box-like/WD repeat-containing protein TBL1XR1 [K04508]
eff (128991789): ubiquitin-conjugating enzyme E2-17 kDa [K06689; EC 2.3.2.23]
[EC:2.3.2.23]
pros (128987921): homeobox protein prospero isoform X1 [K20211]
Dok (129000456): docking protein 2 isoform X1 [K20234]
Src42A (128996311): tyrosine-protein kinase Src42A isoform X1 [K08892; EC 2.7.10.2]
Src64B (129002558): tyrosine-protein kinase Src64B [K05704; EC 2.7.10.2]
Btk29A (128985460): tyrosine-protein kinase Btk29A isoform X1 [K07364; EC 2.7.10.2]
Shark (128990706): tyrosine-protein kinase Shark [K17512; EC 2.7.10.2]
msn (128993521): serine/threonine-protein kinase mig-15 isoform X1 [K08840; EC 2.7.11.1]
128982676: ras-related protein Rac1-like [K04392]
128992493: ras-like GTP-binding protein RhoL [K04392]
128999401: ras-related protein Rac1 [K04392]
128999624: ras-related protein Rac1 [K04392]
128994555: TNF receptor-associated factor 6-like [K03175; EC 2.3.2.27]
129005493: TNF receptor-associated factor 6-like [K03175; EC 2.3.2.27]
CYLD (129000780): ubiquitin carboxyl-terminal hydrolase CYLD isoform X1 [K08601; EC 3.4.19.12]
128989544: mitogen-activated protein kinase kinase kinase 7-like [K04427; EC 2.7.11.25]
128992052: dual specificity mitogen-activated protein kinase kinase 7-like [K04431; EC 2.7.12.2]
128992475: dual specificity mitogen-activated protein kinase kinase 7-like [K04431; EC 2.7.12.2]
129001114: dual specificity mitogen-activated protein kinase kinase 4-like isoform X1 [K04430; EC 2.7.12.2]
128988974: stress-activated protein kinase JNK isoform X1 [K04440; EC 2.7.11.24]
128989684: stress-activated protein kinase JNK isoform X1 [K04440; EC 2.7.11.24]
Cka (128985830): striatin-3 isoform X1 [K17608]
128996756: transcription factor Jun-like [K04448]
128997026: transcription factor Jun-like [K04448]
129001228: profilin [K05759]
129001577: profilin [K05759]
128992186: dual specificity protein phosphatase 10-like [K20216; EC 3.1.3.16, 3.1.3.48]
129005677: dual specificity protein phosphatase 10-like isoform X1 [K20216; EC 3.1.3.16, 3.1.3.48]
128988677: bone morphogenetic protein receptor type-1B-like [K13578; EC 2.7.11.30]
128988802: bone morphogenetic protein receptor type-1B-like [K13578; EC 2.7.11.30]
Mekk1 (128993569): mitogen-activated protein kinase kinase kinase 4 [K04428; EC 2.7.11.25]
Ask1 (128989923): mitogen-activated protein kinase kinase kinase 15 isoform X1 [K04426; EC 2.7.11.25]
lic (129001548): dual specificity mitogen-activated protein kinase kinase 6 [K04432; EC 2.7.12.2]
128996386: mitogen-activated protein kinase p38b-like isoform X1 [K04441; EC 2.7.11.24]
128998288: cyclic AMP-dependent transcription factor ATF-7-like [K04450]
128998328: cyclic AMP-dependent transcription factor ATF-7-like [K04450]
129001946: dual oxidase-like isoform X1 [K13411; EC 1.6.3.1, 1.11.1.-]
129002045: dual oxidase-like [K13411; EC 1.6.3.1, 1.11.1.-]
bi (128998507): optomotor-blind protein isoform X1 [K10176]
Mef2 (128996254): myocyte-specific enhancer factor 2 isoform X1 [K09260]
Sod2 (128989750): superoxide dismutase [Mn], mitochondrial isoform X1 [K04564; EC 1.15.1.1]
